Virion - Ebolavirus, Lyssavirus and Morbillivirus - Falco rusticolus (gyrfalcon)
KEGG pathway frs03265
Organism: Falco rusticolus (gyrfalcon) (Eukaryotes > Animals > Birds > Falconiformes)
Derived from the reference map by orthology, which does not show that the pathway is active here.
Only part of this genome's gene assignments is listed here.
Class: Genetic Information Processing > Information processing in viruses

Genes:
NGFR (119158965): tumor necrosis factor receptor superfamily member 16 [K02583]
CHRNA1 (119152830): nicotinic acetylcholine receptor alpha-1 [K04803]
NCAM2 (119143702): neural cell adhesion molecule [K06491]
NCAM1 (119158189): neural cell adhesion molecule [K06491]
119156976: C-type lectin domain family 4 member L/M [K06563]
NECTIN4 (119159216): poliovirus receptor-related 4 [K06593]
